D-gluconate degradation in Falco tinnunculus

Class: Carbohydrate acid metabolism. Proteins placed by automatic annotation (unreviewed entries).

Member: gluconokinase (EC 2.7.1.12). Genes: ENSFTIG00000010737.1 (A0A8C4UVL6)
  D-gluconate + ATP = 6-phospho-D-gluconate + ADP + H(+) [RHEA:19433]
